Organism: Bos taurus

Ligands in cell-cell communication lists:
1. CD80: listed by ConnectomeDB2025; inferred from the human pair; PMID 37036990
2. PDCD1: listed by ConnectomeDB2025; inferred from the human pair; PMID 37389416

Receptor: CD274